MapMan bin: Coenzyme metabolism > phylloquinone biosynthesis > 2-phytyl-1,4-naphthoquinone methyltransferase (MenG)
Species: Elaeis guineensis
Database: MapMan bin assignment (PLAZA 5.0)
Identifier: 7.14.8
Parent bin: Coenzyme metabolism > phylloquinone biosynthesis

Genes assigned to this bin (1):
- p5.00_sc00815_p0002
